ZXDC: predicted functional interactions
Reactome functional interaction network. Organism: Homo sapiens.

ZXDC has a predicted functional interaction (classifier score) with WDR5 (0.93), ZXDA (0.98).